Predicted complex PLIN2-RAB38-SLC6A14
Organism: Homo sapiens
Complex Portal accession: CPX-20212

Components:
1. RAB38 (Ras-related protein Rab-38, UniProt P57729)
2. PLIN2 (Perilipin-2, UniProt Q99541)
3. SLC6A14 (Sodium- and chloride-dependent neutral and basic amino acid transporter B(0+), UniProt Q9UN76)

hu.MAP: huMAP3_13993.1
Evidence: machine learning method evidence used in automatic assertion (ECO:0008004)